A KEGG organism pathway
Organism: Alternaria alternata (Eukaryotes > Fungi > Ascomycetes > Dothideomycetes)
Projected from a reference pathway through KEGG orthologs, so not all of it need apply to this organism.

Reaction sequence 1
1) Palmitoyl-CoA => 3-Dehydrosphinganine. Palmitoyl-CoA + L-Serine <=> 3-Dehydrosphinganine + CoA + CO2 (R01281, EC 2.3.1.50). Catalysed by serine palmitoyltransferase: CC77DRAFT_949724, CC77DRAFT_954911.
2) 3-Dehydrosphinganine => Sphinganine. Sphinganine + NADP+ <=> 3-Dehydrosphinganine + NADPH + H+ (R02978, EC 1.1.1.102). Catalysed by 3-dehydrosphinganine reductase: CC77DRAFT_1014774.
3) Sphinganine => Dihydroceramide. Acyl-CoA + Sphinganine <=> CoA + Dihydroceramide (R06517, EC 2.3.1.297). Catalysed by very-long-chain ceramide synthase: CC77DRAFT_1023491, CC77DRAFT_944241.
4) Dihydroceramide => N-Acylsphingosine. Dihydroceramide + 2 Ferrocytochrome b5 + Oxygen + 2 H+ <=> N-Acylsphingosine + 2 Ferricytochrome b5 + 2 H2O (R06519, EC 1.14.19.17). Catalysed by sphingolipid 4-desaturase/C4-monooxygenase: CC77DRAFT_1063500.
5) N-Acylsphingosine => Sphingosine. N-Acylsphingosine + H2O <=> Fatty acid + Sphingosine (R01494, EC 3.5.1.23). Catalysed by neutral ceramidase: CC77DRAFT_926244.

Reaction sequence 2
1) Sphingosine => Sphingosine 1-phosphate. Sphingosine + ATP <=> Sphingosine 1-phosphate + ADP (R01926, EC 2.7.1.91). Catalysed by sphingosine kinase: CC77DRAFT_976530.
2) Sphingosine 1-phosphate => Ethanolamine phosphate. Sphingosine 1-phosphate <=> Ethanolamine phosphate + Hexadecenal (R06516, EC 4.1.2.27). Catalysed by sphinganine-1-phosphate aldolase: CC77DRAFT_946178.

Further reactions
  N-Acylsphingosine => Glucosylceramide. UDP-glucose + N-Acylsphingosine <=> UDP + Glucosylceramide (R01497, EC 2.4.1.80). Catalysed by ceramide glucosyltransferase: CC77DRAFT_1018386.
  Dihydroceramide => Sphinganine. Dihydroceramide + H2O <=> Fatty acid + Sphinganine (R06518, EC 3.5.1.23). Catalysed by dihydroceramidase: CC77DRAFT_932759, CC77DRAFT_960140; neutral ceramidase: CC77DRAFT_926244.
  Sphinganine => Sphinganine 1-phosphate. ATP + Sphinganine <=> ADP + Sphinganine 1-phosphate (R02976, EC 2.7.1.91). Catalysed by sphingosine kinase: CC77DRAFT_976530.
  Sphinganine 1-phosphate => Ethanolamine phosphate. Sphinganine 1-phosphate <=> Ethanolamine phosphate + Hexadecanal (R02464, EC 4.1.2.27). Catalysed by sphinganine-1-phosphate aldolase: CC77DRAFT_946178.
  Sphinganine 1-phosphate => Sphinganine. Sphinganine 1-phosphate + H2O <=> Sphinganine + Orthophosphate (R06520, EC 3.1.3.4, 3.1.3.-). Catalysed by dihydrosphingosine 1-phosphate phosphatase: CC77DRAFT_1020596.
  Sphinganine => Phytosphingosine. Sphinganine + 2 Ferrocytochrome b5 + Oxygen + 2 H+ <=> Phytosphingosine + 2 Ferricytochrome b5 + H2O (R06525, EC 1.14.18.5). Catalysed by sphinganine C4-monooxygenase: CC77DRAFT_929543.
  Phytosphingosine => Phytoceramide. C26-CoA + Phytosphingosine <=> CoA + Phytoceramide (R06527, EC 2.3.1.297). Catalysed by very-long-chain ceramide synthase: CC77DRAFT_1023491, CC77DRAFT_944241.
  Phytoceramide => Phytosphingosine. Phytoceramide + H2O <=> Fatty acid + Phytosphingosine (R06528, EC 3.5.1.23). Catalysed by neutral ceramidase: CC77DRAFT_926244.
  Dihydroceramide => Phytoceramide. Dihydroceramide + 2 Ferrocytochrome b5 + Oxygen + 2 H+ <=> Phytoceramide + 2 Ferricytochrome b5 + H2O (R06526, EC 1.14.18.5). Catalysed by sphinganine C4-monooxygenase: CC77DRAFT_929543.
  Sphingomyelin => N-Acylsphingosine. Sphingomyelin + H2O <=> N-Acylsphingosine + Choline phosphate (R02541, EC 3.1.4.12). Catalysed by sphingomyelin phosphodiesterase 2: CC77DRAFT_1025461.
  Digalactosylceramide => Galactosylceramide. Digalactosylceramide + H2O <=> Galactosylceramide + D-Galactose (R04019, EC 3.2.1.22). Catalysed by alpha-galactosidase: CC77DRAFT_1029668, CC77DRAFT_211961, CC77DRAFT_640780, CC77DRAFT_693878.
  Glucosylceramide => N-Acylsphingosine. Glucosylceramide + H2O <=> D-Glucose + N-Acylsphingosine (R01498, EC 3.2.1.45). Catalysed by glucosylceramidase: CC77DRAFT_968030.
  Lactosylceramide => Glucosylceramide. Lactosylceramide + H2O <=> Glucosylceramide + D-Galactose (R03355, EC 3.2.1.23). Catalysed by beta-galactosidase: CC77DRAFT_1049889, CC77DRAFT_1068465.
  Gangliotriaosylceramide-II3 sulfate => Lactosylceramide sulfate. Gangliotriaosylceramide-II3 sulfate + H2O <=> Lactosylceramide sulfate + N-Acetyl-D-galactosamine (R12963, EC 3.2.1.52). Catalysed by hexosaminidase: CC77DRAFT_1016903, CC77DRAFT_1032488, CC77DRAFT_1061819.
  Globoside => alpha-D-Galactosyl-(1->4)-beta-D-galactosyl-(1->4)-beta-D-glucosyl-(1<->1)-ceramide. alpha-D-Galactosyl-(1->4)-beta-D-galactosyl-(1->4)-beta-D-glucosyl-(1<->1)-ceramide + N-Acetyl-D-galactosamine <=> Globoside + H2O (R04184, EC 3.2.1.52). Catalysed by hexosaminidase: CC77DRAFT_1016903, CC77DRAFT_1032488, CC77DRAFT_1061819.
  alpha-D-Galactosyl-(1->4)-beta-D-galactosyl-(1->4)-beta-D-glucosyl-(1<->1)-ceramide => Lactosylceramide. alpha-D-Galactosyl-(1->4)-beta-D-galactosyl-(1->4)-beta-D-glucosyl-(1<->1)-ceramide + H2O <=> D-Galactose + Lactosylceramide (R03618, EC 3.2.1.22). Catalysed by alpha-galactosidase: CC77DRAFT_1029668, CC77DRAFT_211961, CC77DRAFT_640780, CC77DRAFT_693878.
  N-Acetyl-D-galactosaminyl-(N-acetylneuraminyl)-D-galactosyl-D-glucosylceramide => GM3. N-Acetyl-D-galactosaminyl-(N-acetylneuraminyl)-D-galactosyl-D-glucosylceramide + H2O <=> GM3 + N-Acetyl-D-galactosamine (R04586, EC 3.2.1.52). Catalysed by hexosaminidase: CC77DRAFT_1016903, CC77DRAFT_1032488, CC77DRAFT_1061819.
  GA2 => Lactosylceramide. GA2 + H2O <=> Lactosylceramide + N-Acetyl-D-galactosamine (R03492, EC 3.2.1.52). Catalysed by hexosaminidase: CC77DRAFT_1016903, CC77DRAFT_1032488, CC77DRAFT_1061819.
  D-Glucosylsphingosine => Sphingosine. D-Glucosylsphingosine + H2O <=> D-Glucose + Sphingosine (R13178, EC 3.2.1.45). Catalysed by glucosylceramidase: CC77DRAFT_968030.

The pathway described above: Sphingolipid metabolism - Alternaria alternata
KEGG pathway aalt00600
Class: Metabolism > Lipid metabolism

Modules complete in this genome
  Sphingosine biosynthesis (M00099)
  Sphingosine degradation (M00100)
  Ceramide biosynthesis (M00094)
